Organism: Tarenaya hassleriana
Source: MapMan bin assignment (PLAZA 5.0)

Genes assigned to this bin (1):
- THA.LOC104799501

MapMan bin: Chromatin organisation > histone chaperone activities > CAF1 histone chaperone complex > component CAF1b/FAS2
Identifier: 12.2.1.2
Parent bin: Chromatin organisation > histone chaperone activities > CAF1 histone chaperone complex
